# Alanine, aspartate and glutamate metabolism - Halomonas kashgarensis
KEGG pathway hka00250
Organism: Halomonas kashgarensis (Prokaryotes > Bacteria > other Gammaproteobacteria > Halomonas)
The steps and any description are KEGG's general ones. This genome's genes are matched to them by orthology.
Only part of this genome's gene assignments is listed here.
Class: Metabolism > Amino acid metabolism

[Reactions]
- 4-Aminobutanoate <=> Succinate semialdehyde. 4-Aminobutanoate + 2-Oxoglutarate <=> Succinate semialdehyde + L-Glutamate (R01648, EC 2.6.1.19). Catalysed by 4-aminobutyrate aminotransferase / (S)-3-amino-2-methylpropionate transaminase / 5-aminovalerate transaminase: gabT (R5M92_08265).
- L-Glutamate <=> Ammonia + 2-Oxoglutarate. L-Glutamate + NADP+ + H2O <=> 2-Oxoglutarate + Ammonia + NADPH + H+ (R00248, EC 1.4.1.13, 1.4.1.4). Catalysed by glutamate dehydrogenase (NADP+): gdhA (R5M92_11140); glutamate synthase (NADPH) large chain: gltB (R5M92_09260); glutamate synthase (NADPH) small chain: R5M92_09255.
- L-Glutamine + 2-Oxoglutarate => L-Glutamate. 2 L-Glutamate + NADP+ <=> L-Glutamine + 2-Oxoglutarate + NADPH + H+ (R00114, EC 1.4.1.13). Catalysed by glutamate synthase (NADPH) large chain: gltB; glutamate synthase (NADPH) small chain: R5M92_09255.
- L-Glutamate => L-Glutamine. ATP + L-Glutamate + Ammonia <=> ADP + Orthophosphate + L-Glutamine (R00253, EC 6.3.1.2). Catalysed by glutamine synthetase: glnA (R5M92_14165).
- L-Glutamine => Ammonia + L-Glutamate. L-Glutamine + H2O <=> L-Glutamate + Ammonia (R00256, EC 6.3.5.5). Catalysed by carbamoyl-phosphate synthase large subunit: carB (R5M92_13195); carbamoyl-phosphate synthase small subunit: carA (R5M92_13200).
- L-Glutamine => Carbamoyl phosphate. 2 ATP + L-Glutamine + HCO3- + H2O <=> 2 ADP + Orthophosphate + L-Glutamate + Carbamoyl phosphate (R00575, EC 6.3.5.5). Catalysed by carbamoyl-phosphate synthase large subunit: carB; carbamoyl-phosphate synthase small subunit: carA.
- L-Glutamine => D-Glucosamine 6-phosphate. L-Glutamine + D-Fructose 6-phosphate <=> L-Glutamate + D-Glucosamine 6-phosphate (R00768, EC 2.6.1.16). Catalysed by glutamine---fructose-6-phosphate transaminase (isomerizing): glmS (R5M92_15805).
- L-Glutamine => 5-Phosphoribosylamine. 5-Phosphoribosylamine + Diphosphate + L-Glutamate <=> L-Glutamine + 5-Phospho-alpha-D-ribose 1-diphosphate + H2O (R01072, EC 2.4.2.14). Catalysed by amidophosphoribosyltransferase: purF (R5M92_05740).
- (S)-1-Pyrroline-5-carboxylate <=> L-Glutamate. (S)-1-Pyrroline-5-carboxylate + NAD+ + 2 H2O <=> L-Glutamate + NADH + H+ (R00707, EC 1.2.1.88). Catalysed by RHH-type transcriptional regulator, proline utilization regulon repressor / proline dehydrogenase / delta 1-pyrroline-5-carboxylate dehydrogenase: putA (R5M92_03095).
- (S)-1-Pyrroline-5-carboxylate <=> L-Glutamate. (S)-1-Pyrroline-5-carboxylate + NADP+ + 2 H2O <=> L-Glutamate + NADPH + H+ (R00708, EC 1.2.1.88). Catalysed by RHH-type transcriptional regulator, proline utilization regulon repressor / proline dehydrogenase / delta 1-pyrroline-5-carboxylate dehydrogenase: putA.
- L-Alanine <=> Pyruvate. L-Alanine + 2-Oxoglutarate <=> Pyruvate + L-Glutamate (R00258, EC 2.6.1.2). Catalysed by alanine-synthesizing transaminase: R5M92_01950.
- Pyruvate => L-Alanine. L-Alanine + NAD+ + H2O <=> Pyruvate + Ammonia + NADH + H+ (R00396, EC 1.4.1.1). Catalysed by alanine dehydrogenase: ald (R5M92_11010).
- L-Aspartate <=> Oxaloacetate. L-Aspartate + 2-Oxoglutarate <=> Oxaloacetate + L-Glutamate (R00355, EC 2.6.1.1). Catalysed by aspartate aminotransferase: R5M92_05710.
- N6-(1,2-Dicarboxyethyl)-AMP => Fumarate. N6-(1,2-Dicarboxyethyl)-AMP <=> Fumarate + AMP (R01083, EC 4.3.2.2). Catalysed by adenylosuccinate lyase: purB (R5M92_01825).
- L-Aspartate => N-Carbamoyl-L-aspartate. Carbamoyl phosphate + L-Aspartate <=> Orthophosphate + N-Carbamoyl-L-aspartate (R01397, EC 2.1.3.2). Catalysed by aspartate carbamoyltransferase catalytic subunit: pyrB (R5M92_00200).
- N-(L-Arginino)succinate => Fumarate. N-(L-Arginino)succinate <=> Fumarate + L-Arginine (R01086, EC 4.3.2.1). Catalysed by argininosuccinate lyase: argH (R5M92_15380).
